phaeogem Chordaria linearis: ethanol degradation II
Organism: Chordaria linearis
3 reactions and 25 genes.

1. Ethanol:NAD+ oxidoreductase
   ethanol + NAD+ ⇌ acetaldehyde + NADH + H+  (cytosol)
   Genes: (C_linearis_contig106_997_1) or (C_linearis_contig5_11521_1) or (C_linearis_contig111_1479_1) or (C_linearis_contig111_1489_1) or (C_linearis_contig4_9753_1) or (C_linearis_contig100_685_1) or (C_linearis_contig15_3374_1 and C_linearis_contig4_9958_1) or (C_linearis_contig15_3417_1) or (C_linearis_contig11_1384_1) or (C_linearis_contig4_9958_1) or (C_linearis_contig111_1489_1 and C_linearis_contig111_1479_1) or (C_linearis_contig17_3994_1)

2. Acetaldehyde:NAD+ oxidoreductase
   acetaldehyde + H2O + NAD+ → acetate + NADH + 2 H+  (cytosol)
   Genes: (C_linearis_contig59_12849_1) or (C_linearis_contig57_12663_1) or (C_linearis_contig44_10850_1) or (C_linearis_contig2_4729_1) or (C_linearis_contig35_8981_1) or (C_linearis_contig36_9050_1) or (C_linearis_contig52_12093_1) or (C_linearis_contig52_12093_1 and C_linearis_contig59_12849_1) or (C_linearis_contig31_8307_1) or (C_linearis_contig42_10427_1) or (C_linearis_contig22_5572_1) or (C_linearis_contig8_15653_1 and C_linearis_contig8_15674_1) or (C_linearis_contig8_15653_1)

3. Acetate:CoA ligase (AMP-forming)
   CoA + acetate + ATP ⇌ acetyl-CoA + diphosphate + AMP  (cytosol)
   Genes: (C_linearis_contig63_13666_1) or (C_linearis_contig76_15221_1)

Genes: C_linearis_contig63_13666_1, C_linearis_contig76_15221_1, C_linearis_contig106_997_1, C_linearis_contig5_11521_1, C_linearis_contig111_1479_1, C_linearis_contig111_1489_1, C_linearis_contig4_9753_1, C_linearis_contig100_685_1, C_linearis_contig15_3374_1, C_linearis_contig4_9958_1, C_linearis_contig15_3417_1, C_linearis_contig11_1384_1, C_linearis_contig17_3994_1, C_linearis_contig59_12849_1, C_linearis_contig57_12663_1, C_linearis_contig44_10850_1, C_linearis_contig2_4729_1, C_linearis_contig35_8981_1, C_linearis_contig36_9050_1, C_linearis_contig52_12093_1, C_linearis_contig31_8307_1, C_linearis_contig42_10427_1, C_linearis_contig22_5572_1, C_linearis_contig8_15653_1, C_linearis_contig8_15674_1